# Protein biosynthesis > organelle machinery > mitochondrial ribosome > small ribosomal subunit proteome > component mtRPS16

Organism: Populus trichocarpa
Source: MapMan bin assignment (PLAZA 5.0)

Genes assigned to this bin (2):
- LOC18098259 (30S ribosomal protein S16-2, chloroplastic/mitochondrial)
- LOC18104602 (30S ribosomal protein S16-1, chloroplastic)

Identifier: 17.7.1.2.14
Parent bin: Protein biosynthesis > organelle machinery > mitochondrial ribosome > small ribosomal subunit proteome
